EMBL GEMs Candidatus Kinetoplastibacterium blastocrithidii ex Strigomonas culicis: Tyrosine, Tryptophan, and Phenylalanine Metabolism
Organism: Candidatus Kinetoplastibacterium blastocrithidii ex Strigomonas culicis
20 reactions and 19 genes.
The model file names no subsystems; reactions are grouped by the subsystem or pathway that their identifiers have in BiGG, VMH, KEGG or MetaCyc, so a group may be only a fragment of its pathway.

reaction | equation | compartment | EC | gene rule | PMID
DDPA: 3-deoxy-D-arabino-heptulosonate 7-phosphate synthetase | D-Erythrose 4-phosphate + H2O + Phosphoenolpyruvate → 2-Dehydro-3-deoxy-D-arabino-heptonate 7-phosphate + Phosphate | cytosol | 2.5.1.54 | WP_015238039.1 | -
DHQS: 3-dehydroquinate synthase | 2-Dehydro-3-deoxy-D-arabino-heptonate 7-phosphate → 3-Dehydroquinate + Phosphate | cytosol | 4.2.3.4 | WP_015390109.1 | -
DHQTi: 3-dehydroquinate dehydratase, irreversible | 3-Dehydroquinate → 3-Dehydroshikimate + H2O | cytosol | 4.2.1.10 | WP_015390083.1 | -
SHK3Dr: Shikimate dehydrogenase | 3-Dehydroshikimate + H+ + NADPH ⇌ NADP+ + Shikimate | cytosol | 1.1.1.282 | WP_015237597.1 | -
SHKK: Shikimate kinase | ATP + Shikimate → ADP + H+ + Shikimate 5-phosphate | cytosol | 2.7.1.71 | WP_015237677.1 | -
PSCVT: 3-phosphoshikimate 1-carboxyvinyltransferase | Phosphoenolpyruvate + Shikimate 5-phosphate ⇌ 5-O-(1-Carboxyvinyl)-3-phosphoshikimate + Phosphate | cytosol | 2.5.1.19 | WP_015238102.1 or WP_015390034.1 | -
CHORS: Chorismate synthase | 5-O-(1-Carboxyvinyl)-3-phosphoshikimate → Chorismate + Phosphate | cytosol | 4.2.3.5 | WP_015237903.1 | -
ANS: Anthranilate synthase | Chorismate + L-Glutamine → Anthranilate + L-Glutamate + H+ + Pyruvate | cytosol | 4.1.3.27 | WP_015237765.1 and WP_015389946.1 | -
ANPRT: Anthranilate phosphoribosyltransferase | Anthranilate + 5-Phospho-alpha-D-ribose 1-diphosphate → Diphosphate + N-(5-Phospho-D-ribosyl)anthranilate | cytosol | 2.4.2.18 | WP_015389944.1 | -
PRAIi: Phosphoribosylanthranilate isomerase (irreversible) | N-(5-Phospho-D-ribosyl)anthranilate → 1-(2-Carboxyphenylamino)-1-deoxy-D-ribulose 5-phosphate | cytosol | 5.3.1.24 | WP_015389986.1 | -
IGPS: Indole-3-glycerol-phosphate synthase | 1-(2-Carboxyphenylamino)-1-deoxy-D-ribulose 5-phosphate + H+ → C'-(3-Indolyl)-glycerol 3-phosphate + CO2 + H2O | cytosol | 4.1.1.48 | WP_015237763.1 | -
TRPS1: Tryptophan synthase (indoleglycerol phosphate) | C'-(3-Indolyl)-glycerol 3-phosphate + L-Serine → Glyceraldehyde 3-phosphate + H2O + L-Tryptophan | cytosol | 4.2.1.20 | WP_015238145.1 or (WP_015238145.1 and WP_015238146.1) | -
TRPS3: Tryptophan synthase (indoleglycerol phosphate) | C'-(3-Indolyl)-glycerol 3-phosphate → Glyceraldehyde 3-phosphate + Indole | cytosol | 4.2.1.20 | WP_015238145.1 | -
TRPS2: Tryptophan synthase (indole) | Indole + L-Serine → H2O + L-Tryptophan | cytosol | 4.2.1.20 | WP_015238146.1 | -
PHETA1: Phenylalanine transaminase | 2-Oxoglutarate + L-Phenylalanine ⇌ L-Glutamate + Phenylpyruvate | cytosol | 2.6.1.9 | WP_015237671.1 or WP_015237930.1 or WP_015238103.1 | -
TYRTA: Tyrosine transaminase | 2-Oxoglutarate + L-Tyrosine ⇌ 3-(4-Hydroxyphenyl)pyruvate + L-Glutamate | cytosol | 2.6.1.1, 2.6.1.5, 2.6.1.57 | WP_015237930.1 or WP_015238103.1 | -
CHORM: Chorismate mutase | Chorismate → Prephenate | cytosol | 5.4.99.5 | WP_015238104.1 | -
PPND: Prephenate dehydrogenase | NAD+ + Prephenate → 3-(4-Hydroxyphenyl)pyruvate + CO2 + NADH | cytosol | 1.3.1.12 | WP_015238102.1 | -
PPNDH: Prephenate dehydratase | H+ + Prephenate → CO2 + H2O + Phenylpyruvate | cytosol | 4.2.1.91 | WP_015238104.1 | -
INDPYRD: Indole 3 pyruvate decarboxylase | H+ + Indolepyruvate ⇌ CO2 + Indole 3 acetaldehyde | cytosol | 4.1.1.74 | - | -

Genes: WP_015389944.1, WP_015237765.1, WP_015389946.1, WP_015238104.1, WP_015237903.1, WP_015238039.1, WP_015390109.1, WP_015390083.1, WP_015237763.1, WP_015237671.1, WP_015237930.1, WP_015238103.1, WP_015238102.1, WP_015389986.1, WP_015390034.1, WP_015237597.1, WP_015237677.1, WP_015238145.1, WP_015238146.1